# Alanine, aspartate and glutamate metabolism - Chthonomonas calidirosea
KEGG pathway ccz00250
Organism: Chthonomonas calidirosea (Prokaryotes > Bacteria > Armatimonadota > Chthonomonas)
Derived from the reference map by orthology, which does not show that the pathway is active here.
Class: Metabolism > Amino acid metabolism

[Reactions]
* 4-Aminobutanoate <=> Succinate semialdehyde. 4-Aminobutanoate + 2-Oxoglutarate <=> Succinate semialdehyde + L-Glutamate (R01648, EC 2.6.1.19). Catalysed by 4-aminobutyrate aminotransferase: CCALI_01387.
* L-Glutamate <=> Ammonia + 2-Oxoglutarate. L-Glutamate + NAD+ + H2O <=> 2-Oxoglutarate + Ammonia + NADH + H+ (R00243, EC 1.4.1.3). Catalysed by glutamate dehydrogenase (NAD(P)+): CCALI_00041.
* L-Glutamate <=> Ammonia + 2-Oxoglutarate. L-Glutamate + NADP+ + H2O <=> 2-Oxoglutarate + Ammonia + NADPH + H+ (R00248, EC 1.4.1.13, 1.4.1.3). Catalysed by glutamate dehydrogenase (NAD(P)+): CCALI_00041; glutamate synthase (NADPH) small chain: CCALI_02688.
* L-Glutamine + 2-Oxoglutarate => L-Glutamate. 2 L-Glutamate + NADP+ <=> L-Glutamine + 2-Oxoglutarate + NADPH + H+ (R00114, EC 1.4.1.13). Catalysed by glutamate synthase (NADPH) small chain: CCALI_02688.
* L-Glutamate => L-Glutamine. ATP + L-Glutamate + Ammonia <=> ADP + Orthophosphate + L-Glutamine (R00253, EC 6.3.1.2). Catalysed by glutamine synthetase: CCALI_01633.
* L-Glutamine => Ammonia + L-Glutamate. L-Glutamine + H2O <=> L-Glutamate + Ammonia (R00256, EC 3.5.1.2, 6.3.5.5). Catalysed by carbamoyl-phosphate synthase large subunit: CCALI_00107, CCALI_00110; carbamoyl-phosphate synthase small subunit: CCALI_00114; phosphoribosylformylglycinamidine synthase subunit PurQ / glutaminase: CCALI_00786.
* L-Glutamine => Carbamoyl phosphate. 2 ATP + L-Glutamine + HCO3- + H2O <=> 2 ADP + Orthophosphate + L-Glutamate + Carbamoyl phosphate (R00575, EC 6.3.5.5). Catalysed by carbamoyl-phosphate synthase large subunit: CCALI_00107, CCALI_00110; carbamoyl-phosphate synthase small subunit: CCALI_00114.
* L-Glutamine => D-Glucosamine 6-phosphate. L-Glutamine + D-Fructose 6-phosphate <=> L-Glutamate + D-Glucosamine 6-phosphate (R00768, EC 2.6.1.16). Catalysed by glutamine---fructose-6-phosphate transaminase (isomerizing): CCALI_01817, CCALI_02663.
* L-Glutamine => 5-Phosphoribosylamine. 5-Phosphoribosylamine + Diphosphate + L-Glutamate <=> L-Glutamine + 5-Phospho-alpha-D-ribose 1-diphosphate + H2O (R01072, EC 2.4.2.14). Catalysed by amidophosphoribosyltransferase: CCALI_00848.
* (S)-1-Pyrroline-5-carboxylate <=> L-Glutamate. (S)-1-Pyrroline-5-carboxylate + NAD+ + 2 H2O <=> L-Glutamate + NADH + H+ (R00707, EC 1.2.1.88). Catalysed by 1-pyrroline-5-carboxylate dehydrogenase: CCALI_00130.
* (S)-1-Pyrroline-5-carboxylate <=> L-Glutamate. (S)-1-Pyrroline-5-carboxylate + NADP+ + 2 H2O <=> L-Glutamate + NADPH + H+ (R00708, EC 1.2.1.88). Catalysed by 1-pyrroline-5-carboxylate dehydrogenase: CCALI_00130.
* L-Alanine => Pyruvate. L-Alanine + Glyoxylate <=> Pyruvate + Glycine (R00369, EC 2.6.1.44). Catalysed by alanine-glyoxylate transaminase / serine-glyoxylate transaminase / serine-pyruvate transaminase: CCALI_00465.
* L-Aspartate <=> Oxaloacetate. L-Aspartate + 2-Oxoglutarate <=> Oxaloacetate + L-Glutamate (R00355, EC 2.6.1.1). Catalysed by aspartate aminotransferase: CCALI_00816.
* L-Aspartate => Oxaloacetate. L-Aspartate + H2O + Oxygen <=> Oxaloacetate + Ammonia + Hydrogen peroxide (R00357, EC 1.4.3.16). Catalysed by L-aspartate oxidase: CCALI_00938.
* L-Aspartate => N6-(1,2-Dicarboxyethyl)-AMP. GTP + IMP + L-Aspartate <=> GDP + Orthophosphate + N6-(1,2-Dicarboxyethyl)-AMP (R01135, EC 6.3.4.4). Catalysed by adenylosuccinate synthase: CCALI_01083.
* N6-(1,2-Dicarboxyethyl)-AMP => Fumarate. N6-(1,2-Dicarboxyethyl)-AMP <=> Fumarate + AMP (R01083, EC 4.3.2.2). Catalysed by adenylosuccinate lyase: CCALI_02913.
* L-Aspartate => N-Carbamoyl-L-aspartate. Carbamoyl phosphate + L-Aspartate <=> Orthophosphate + N-Carbamoyl-L-aspartate (R01397, EC 2.1.3.2). Catalysed by aspartate carbamoyltransferase catalytic subunit: CCALI_00117.
* L-Aspartate => N-(L-Arginino)succinate. ATP + L-Citrulline + L-Aspartate <=> AMP + Diphosphate + N-(L-Arginino)succinate (R01954, EC 6.3.4.5). Catalysed by argininosuccinate synthase: CCALI_02165.
* N-(L-Arginino)succinate => Fumarate. N-(L-Arginino)succinate <=> Fumarate + L-Arginine (R01086, EC 4.3.2.1). Catalysed by argininosuccinate lyase: CCALI_02166.
